# C5-Branched dibasic acid metabolism - Spirosoma oryzicola
KEGG pathway soq00660
Organism: Spirosoma oryzicola (Prokaryotes > Bacteria > Bacteroidota > Spirosoma)
Genes are placed on KEGG's reference pathway by orthology. The organism may not use every step.
Class: Metabolism > Carbohydrate metabolism

## Isoleucine biosynthesis, pyruvate => 2-oxobutanoate (module M00535, complete in this genome)
Step 1: Pyruvate => (R)-2-Methylmalate. Acetyl-CoA + Pyruvate + H2O <=> (R)-2-Methylmalate + CoA (R07399, EC 2.3.3.21). Catalysed by (R)-citramalate synthase: LQ777_00675.
Step 2: (R)-2-Methylmalate <=> 2-Methylmaleate. (R)-2-Methylmalate <=> 2-Methylmaleate + H2O (R03896, EC 4.2.1.35). Catalysed by 3-isopropylmalate/(R)-2-methylmalate dehydratase large subunit: leuC (LQ777_00685); 3-isopropylmalate/(R)-2-methylmalate dehydratase small subunit: leuD (LQ777_00680).
Step 3: 2-Methylmaleate <=> D-erythro-3-Methylmalate. 2-Methylmaleate + H2O <=> D-erythro-3-Methylmalate (R03898, EC 4.2.1.35). Catalysed by 3-isopropylmalate/(R)-2-methylmalate dehydratase large subunit: leuC; 3-isopropylmalate/(R)-2-methylmalate dehydratase small subunit: leuD.
Step 4: D-erythro-3-Methylmalate <=> 2-Oxobutanoate. 2-Oxobutanoate + CO2 + NADH + H+ <=> D-erythro-3-Methylmalate + NAD+ (R00994, EC 1.1.1.85). Catalysed by 3-isopropylmalate dehydrogenase: leuB (LQ777_00670).

## Further reactions
- Pyruvate => (S)-2-Acetolactate. (S)-2-Acetolactate + CO2 <=> 2 Pyruvate (R00226, EC 2.2.1.6). Catalysed by acetolactate synthase I/II/III large subunit: ilvB (LQ777_00710); acetolactate synthase I/III small subunit: ilvN (LQ777_00705).
- Itaconate <=> Itaconyl-CoA. ATP + Itaconate + CoA <=> ADP + Orthophosphate + Itaconyl-CoA (R02404, EC 6.2.1.5). Catalysed by succinyl-CoA synthetase alpha subunit: sucD (LQ777_20200); succinyl-CoA synthetase beta subunit: sucC (LQ777_13265).

## Modules complete in this genome
- Isoleucine biosynthesis, pyruvate => 2-oxobutanoate (M00535)
